Organism: TM7 phylum oral taxon 952 TM7x, genome GCA_005697395.1 (Other_Bacteria); 1 of 8 orthologous groups of one pathway present.

- PgsA, Phosphatidylglycerophosphate synthase (COG0558; EC 2.7.8.5): FBF38_01240 (QCT41405.1, 226 aa)
  a CDP-1,2-diacyl-sn-glycerol + sn-glycerol 3-phosphate = a 1,2-diacyl-sn-glycero-3-phospho-(1'-sn-glycero-3'-phosphate) + CMP + H(+)
Not found in this genome: PlsB (COG2937), PlsC (COG0204), CdsA (COG0575), Cls (COG1502), Psd (COG0688), PgpA (COG1267), PgpB (COG0671)

Pathway or system: Phospholipid biosynthesis.
